Novobiocin biosynthesis - Methanosarcina mangrovi
KEGG pathway mmaj00401
Organism: Methanosarcina mangrovi (Prokaryotes > Archaea > Methanobacteriota > Methanosarcina)
Projected from a reference pathway through KEGG orthologs, so not all of it need apply to this organism.
Only part of this genome's gene assignments is listed here.
Class: Metabolism > Biosynthesis of other secondary metabolites

Reactions:
* L-Tyrosine <=> 3-(4-Hydroxyphenyl)pyruvate. L-Tyrosine + 2-Oxoglutarate <=> 3-(4-Hydroxyphenyl)pyruvate + L-Glutamate (R00734, EC 2.6.1.9). Catalysed by histidinol-phosphate aminotransferase: hisC (ACSAZL_19985).
